Organism: Oxalicibacterium flavum. Proteins placed by automatic annotation (unreviewed entries).

Member: cysteine desulfurase (EC 2.8.1.7). Genes: iscS (GCM10007205_27950, A0A8J2XZZ6)
  (sulfur carrier)-H + L-cysteine = (sulfur carrier)-SH + L-alanine [RHEA:43892]

Pathway: iron-sulfur cluster biosynthesis (cofactor biosynthesis) in Oxalicibacterium flavum.
